# NAC096 targets

Organism: Arabidopsis thaliana
Source: PlantRegMap
Method: promoter motif matches that lie in conserved elements or pass the FunTFBS conservation filter

Targets with a functional binding site (FunTFBS) (94):
ABCA3, ABCB11, ABCG28, AO1, AT1G02570, AT1G09880, AT1G29580, AT1G30475, AT1G32250, AT1G33670, AT1G33925, AT1G34220, AT1G50930, AT1G67250, AT1G68850, AT1G69630, AT2G04920, AT2G05060, AT2G15300, AT2G16450, AT2G21480, AT2G23400, AT2G28810, AT2G29040, AT2G33855,
AT2G34380, AT2G34670, AT2G35470, AT2G35480, AT3G03510, AT3G03700, AT3G04440, AT3G13900, AT3G14395, AT3G18180, AT3G25960, AT3G26720, AT3G43930, AT3G45730, AT3G49970, AT3G55650, AT3G60328, AT3G60410, AT4G04404, AT4G07670, AT4G33170, AT4G38710, AT5G03620, AT5G13140, AT5G17830,
AT5G26114, AT5G27220, AT5G37760, AT5G48060, AT5G50290, AT5G52780, AT5G60750, ATL1F, ATLIG4, BAM6, BLH5, bZIP6, C2, CLE9, CLUB, CML30, CNGC15, CYP718, CYP96A2, CYP96A5, DRT111, GSTU23, HAC2, HT1, LOG5,
MAP65-9, MGP4, NAC052, NAC073, PAF1, PDLP1, PERK11, PHOS32, PHOT1, RBL, RIC5, RR16, SYP112, SYTD, WIH3, WRKY11, XIE, XTH18, YUC8

Targets with a motif in a conserved element (340):
A7, AAC3, AAP3, ABCA8, ABCB4, ACS11, AGL105, ANAC087, AOX1A, AOX1B, APD2, ARI14, ARP, AT1G01725, AT1G03440, AT1G04555, AT1G04990, AT1G05330, AT1G06330, AT1G06645, AT1G07120, AT1G07460, AT1G07500, AT1G07560, AT1G09170,
AT1G10800, AT1G10810, AT1G13670, AT1G14230, AT1G16000, AT1G16770, AT1G17300, AT1G18960, AT1G19690, AT1G21340, AT1G23520, AT1G23710, AT1G24030, AT1G24095, AT1G26680, AT1G28260, AT1G29020, AT1G29100, AT1G29520, AT1G31520, AT1G34350, AT1G36922, AT1G49390, AT1G49980, AT1G50680,
AT1G52680, AT1G58120, AT1G58122, AT1G60240, AT1G61080, AT1G61610, AT1G64625, AT1G65342, AT1G68390, AT1G69480, AT1G70630, AT1G73340, AT1G74050, AT1G74055, AT1G74910, AT1G77150, AT1G77730, AT1G78265, AT1G79620, AT1G79910, AT2G04050, AT2G07756, AT2G15640, AT2G18193, AT2G20970,
AT2G21380, AT2G21980, AT2G23060, AT2G27730, AT2G28315, AT2G31862, AT2G33170, AT2G33920, AT2G34450, AT2G34460, AT2G37050, AT2G37150, AT2G37160, AT2G38480, AT2G38790, AT2G39170, AT2G39630, AT2G39650, AT2G39782, AT2G39790, AT2G40200, AT2G40530, AT2G42920, AT2G42930, AT2G44930,
AT2G45530, AT2G46995, AT2G48121, AT3G01085, AT3G01860, AT3G02100, AT3G03060, AT3G03500, AT3G05170, AT3G05193, AT3G05500, AT3G05741, AT3G08520, AT3G10320, AT3G10680, AT3G11415, AT3G12320, AT3G12540, AT3G13210, AT3G16710, AT3G18670, AT3G18700, AT3G19240, AT3G19615, AT3G21600,
AT3G22850, AT3G25590, AT3G26430, AT3G26580, AT3G26990, AT3G45040, AT3G46600, AT3G47180, AT3G50400, AT3G50690, AT3G51190, AT3G53611, AT3G55190, AT3G55550, AT3G56180, AT3G56230, AT3G56580, AT3G57960, AT3G58150, AT3G58890, AT3G61198, AT3G61720, AT3G62630, AT3G63380, AT4G00165,
AT4G00467, AT4G01023, AT4G02870, AT4G04980, AT4G05310, AT4G05494, AT4G08895, AT4G10680, AT4G14225, AT4G14305, AT4G15420, AT4G16155, AT4G18815, AT4G20006, AT4G22440, AT4G24170, AT4G24910, AT4G25090, AT4G26288, AT4G28380, AT4G28460, AT4G29710, AT4G30993, AT4G31441, AT4G32785,
AT4G33490, AT4G33560, AT4G34215, AT4G36230, AT4G36660, AT4G39110, AT5G01460, AT5G02385, AT5G02460, AT5G06010, AT5G06430, AT5G07080, AT5G09280, AT5G09940, AT5G10660, AT5G10690, AT5G10695, AT5G14730, AT5G15110, AT5G16330, AT5G16930, AT5G18220, AT5G19473, AT5G22390, AT5G23340,
AT5G24080, AT5G24316, AT5G24879, AT5G24880, AT5G24940, AT5G25320, AT5G38610, AT5G39230, AT5G39480, AT5G40070, AT5G40690, AT5G42092, AT5G46090, AT5G48690, AT5G49350, AT5G51260, AT5G54375, AT5G56790, AT5G56890, AT5G58000, AT5G61490, ATMG00060, ATMG00190, ATOEP16-2, ATRZ-1A,
BOR5, bZIP7, CalS7, CAX6, CAX7, ccmFC, CDC20.5, CNGC7, CPK17, CPK25, CPK34, CRF6, CYCD5;1, CYP86C3, CYP88A3, DYT1, EBS3, ECT2, EDA5, eIF6A, ERF71, ERL2, EXPA12, EXPB2, ftsh10,
GA3OX1, GDU1, GDU6, GEX1, GSTF4, GXM3, HCC2, HDG7, Hsp70-2, HUA1, HVA22A, IDD12, INP1, IQD10, IRX1, LHCA3, LOX6, LRX1, MEE4, MEF18, MIF3, MIR156h, MIR391, MIR399c, MIR426,
MLO14, MS3, MSS1, MTM1, MUR3, MYB83, NAC010, NAC050, NAC077, NAC102, NAC103, NAP7, NAT7, ndhD, NTL, NUDX15, OBP2, ORA47, ORP2A, OWL1, PAE1, PFS2, PLDALPHA2, PP2C5, PPa3,
PTAC16, PTAC9, RAD9, RBL5, RCD1, REV3, RGS1, RLP55, ROPGEF10, ROPGEF8, RR17, RRP41, RTM2, SEF, SINAT2, SKIP5, SNF7.1, SOT12, SPPL2, SPPL5, SRF4, SRF5, SRO5, SSL1, SUS1,
SVL5, SWI1, SYP131, TGA9, TMAC2, TOC33, TPR13, TRIP-1, TRM14, TTL3, UMAMIT20, WRKY18, WRKY33, YUC4, ZYP1a

Transcription factor gene: AT5G46590
Family: NAC
Product: NAC domain containing protein 96
